A KEGG organism pathway
Organism: Acinetobacter dispersus (Prokaryotes > Bacteria > other Gammaproteobacteria > Acinetobacter)
Derived from the reference map by orthology, which does not show that the pathway is active here.
Only part of this genome's gene assignments is listed here.

Reaction sequence 1
1. Phosphoenolpyruvate + D-Erythrose 4-phosphate => 2-Dehydro-3-deoxy-D-arabino-heptonate 7-phosphate. Phosphoenolpyruvate + D-Erythrose 4-phosphate + H2O <=> 2-Dehydro-3-deoxy-D-arabino-heptonate 7-phosphate + Orthophosphate (R01826, EC 2.5.1.54). Catalysed by 3-deoxy-7-phosphoheptulonate synthase: FPL17_04615, FPL17_05745.
2. 2-Dehydro-3-deoxy-D-arabino-heptonate 7-phosphate => 3-Dehydroquinate. 2-Dehydro-3-deoxy-D-arabino-heptonate 7-phosphate <=> 3-Dehydroquinate + Orthophosphate (R03083, EC 4.2.3.4). Catalysed by 3-dehydroquinate synthase: aroB (FPL17_15895).
3. 3-Dehydroquinate <=> 3-Dehydroshikimate. 3-Dehydroquinate <=> 3-Dehydroshikimate + H2O (R03084, EC 4.2.1.10). Catalysed by 3-dehydroquinate dehydratase I: FPL17_02765; 3-dehydroquinate dehydratase II: aroQ (FPL17_06400).
4. 3-Dehydroshikimate <=> Shikimate. Shikimate + NADP+ <=> 3-Dehydroshikimate + NADPH + H+ (R02413, EC 1.1.1.25). Catalysed by shikimate dehydrogenase: aroE (FPL17_16290).
5. Shikimate => Shikimate 3-phosphate. ATP + Shikimate <=> ADP + Shikimate 3-phosphate (R02412, EC 2.7.1.71). Catalysed by shikimate kinase: aroK (FPL17_15890).
6. Shikimate 3-phosphate <=> 5-O-(1-Carboxyvinyl)-3-phosphoshikimate. Phosphoenolpyruvate + Shikimate 3-phosphate <=> Orthophosphate + 5-O-(1-Carboxyvinyl)-3-phosphoshikimate (R03460, EC 2.5.1.19). Catalysed by cyclohexadieny/prephenate dehydrogenase / 3-phosphoshikimate 1-carboxyvinyltransferase: FPL17_04025.
7. 5-O-(1-Carboxyvinyl)-3-phosphoshikimate => Chorismate. 5-O-(1-Carboxyvinyl)-3-phosphoshikimate <=> Chorismate + Orthophosphate (R01714, EC 4.2.3.5). Catalysed by chorismate synthase: aroC (FPL17_05555).

Reaction sequence 2
1. Chorismate => Anthranilate. Chorismate + Ammonia <=> Anthranilate + Pyruvate + H2O (R00985, EC 4.1.3.27). Catalysed by anthranilate synthase component I: trpE (FPL17_12850); anthranilate synthase component II: FPL17_01180. Alternatively: Chorismate + L-Glutamine <=> Anthranilate + Pyruvate + L-Glutamate (R00986, EC 4.1.3.27). Catalysed by anthranilate synthase component I: trpE; anthranilate synthase component II: FPL17_01180.
2. Anthranilate <=> N-(5-Phospho-D-ribosyl)anthranilate. N-(5-Phospho-D-ribosyl)anthranilate + Diphosphate <=> Anthranilate + 5-Phospho-alpha-D-ribose 1-diphosphate (R01073, EC 2.4.2.18). Catalysed by anthranilate phosphoribosyltransferase: trpD (FPL17_01160).
3. N-(5-Phospho-D-ribosyl)anthranilate <=> 1-(2-Carboxyphenylamino)-1-deoxy-D-ribulose 5-phosphate (R03509, EC 5.3.1.24). Catalysed by phosphoribosylanthranilate isomerase: FPL17_17780.
4. 1-(2-Carboxyphenylamino)-1-deoxy-D-ribulose 5-phosphate <=> Indoleglycerol phosphate. 1-(2-Carboxyphenylamino)-1-deoxy-D-ribulose 5-phosphate <=> Indoleglycerol phosphate + CO2 + H2O (R03508, EC 4.1.1.48). Catalysed by indole-3-glycerol phosphate synthase: trpC (FPL17_01155).
5. Indoleglycerol phosphate <=> L-Tryptophan. L-Serine + Indoleglycerol phosphate <=> L-Tryptophan + D-Glyceraldehyde 3-phosphate + H2O (R02722, EC 4.2.1.20). Catalysed by tryptophan synthase alpha chain: FPL17_17825; tryptophan synthase beta chain: trpB (FPL17_05565), trpB (FPL17_17785).

Reaction sequence 3
1. Chorismate <=> Prephenate (R01715, EC 5.4.99.5). Catalysed by chorismate mutase / prephenate dehydratase: pheA (FPL17_04020).
2. Prephenate => Phenylpyruvate. Prephenate <=> Phenylpyruvate + H2O + CO2 (R01373, EC 4.2.1.51). Catalysed by chorismate mutase / prephenate dehydratase: pheA.
3. Phenylpyruvate <=> L-Phenylalanine. L-Phenylalanine + 2-Oxoglutarate <=> Phenylpyruvate + L-Glutamate (R00694, EC 2.6.1.1, 2.6.1.57, 2.6.1.9). Catalysed by aspartate aminotransferase: FPL17_01245; histidinol-phosphate aminotransferase: FPL17_10950; aromatic-amino-acid transaminase: FPL17_13835.

Reaction sequence 4
1. Chorismate <=> Prephenate. Reaction R01715 (pheA), as in step 1 of reaction sequence 3.
2. Prephenate => L-Arogenate. Oxaloacetate + L-Arogenate <=> L-Aspartate + Prephenate (R01731, EC 2.6.1.57). Catalysed by aromatic-amino-acid transaminase: FPL17_13835.
3. L-Arogenate => L-Tyrosine. L-Arogenate + NAD+ <=> L-Tyrosine + CO2 + NADH + H+ (R00732, EC 1.3.1.43). Catalysed by cyclohexadieny/prephenate dehydrogenase / 3-phosphoshikimate 1-carboxyvinyltransferase: FPL17_04025.

Reaction sequence 5
1. Chorismate <=> Prephenate. Reaction R01715 (pheA), as in step 1 of reaction sequence 3.
2. Prephenate <=> 3-(4-Hydroxyphenyl)pyruvate. Prephenate + NAD+ <=> 3-(4-Hydroxyphenyl)pyruvate + CO2 + NADH + H+ (R01728, EC 1.3.1.12). Catalysed by cyclohexadieny/prephenate dehydrogenase / 3-phosphoshikimate 1-carboxyvinyltransferase: FPL17_04025.
3. 3-(4-Hydroxyphenyl)pyruvate <=> L-Tyrosine. L-Tyrosine + 2-Oxoglutarate <=> 3-(4-Hydroxyphenyl)pyruvate + L-Glutamate (R00734, EC 2.6.1.1, 2.6.1.57, 2.6.1.9). Catalysed by aspartate aminotransferase: FPL17_01245; histidinol-phosphate aminotransferase: FPL17_10950; aromatic-amino-acid transaminase: FPL17_13835.

Further reactions
- L-Arogenate => L-Phenylalanine. L-Arogenate <=> L-Phenylalanine + H2O + CO2 (R00691, EC 4.2.1.51). Catalysed by chorismate mutase / prephenate dehydratase: pheA.
- 3-Dehydroshikimate => 3,4-Dihydroxybenzoate. 3-Dehydroshikimate <=> 3,4-Dihydroxybenzoate + H2O (R01627, EC 4.2.1.118). Catalysed by 3-dehydroshikimate dehydratase: FPL17_02770.
- Shikimate <=> 3-Dehydroshikimate. Shikimate + PQQ <=> 3-Dehydroshikimate + PQQH2 (R02415, EC 1.1.5.8). Catalysed by quinate dehydrogenase (quinone): FPL17_02780.
- Indoleglycerol phosphate <=> Indole. Indoleglycerol phosphate <=> Indole + D-Glyceraldehyde 3-phosphate (R02340, EC 4.2.1.20). Catalysed by tryptophan synthase alpha chain: FPL17_17825; tryptophan synthase beta chain: trpB.
- Indole => L-Tryptophan. L-Serine + Indole <=> L-Tryptophan + H2O (R00674, EC 4.2.1.20). Catalysed by tryptophan synthase alpha chain: FPL17_17825; tryptophan synthase beta chain: trpB.
- Quinate <=> 3-Dehydroquinate. Quinate + PQQ <=> PQQH2 + 3-Dehydroquinate (R01873, EC 1.1.5.8). Catalysed by quinate dehydrogenase (quinone): FPL17_02780.

Name of this pathway: Phenylalanine, tyrosine and tryptophan biosynthesis - Acinetobacter dispersus
KEGG pathway ads00400
Class: Metabolism > Amino acid metabolism

Modules complete in this genome
- Shikimate pathway, phosphoenolpyruvate + erythrose-4P => chorismate (M00022)
- Tryptophan biosynthesis, chorismate => tryptophan (M00023)
- Phenylalanine biosynthesis, chorismate => phenylpyruvate => phenylalanine (M00024)
- Tyrosine biosynthesis, chorismate => arogenate => tyrosine (M00040)
